Acylcarnitine 11-hydroxyhexadecanoylcarnitine (SMP0124257, PW125713)

Organism: Homo sapiens
Category: Metabolite Pathway / Metabolic

Summary:
11-hydroxyhexadecanoylcarnitine is an acylcarnitine. The general role of acylcarnitines is to transport acyl-groups, organic acids and fatty acids, from the cytoplasm into the mitochondria so that they can be broken down to produce energy. As part of this process, 11-hydroxyhexadecanoic acid is first transported into the cell via the long-chain fatty acid transport protein 1 (FATP1). Once inside the cell it undergoes a reaction to form an acyl-CoA derivative called 11-hydroxyhexadecanoyl-CoA. This reaction is facilitated by the long-chain fatty-acid CoA ligase 1 protein, which adds a CoA moiety to appropriate acyl groups. Many acyl-CoA groups will then further react with other zwitterionic compounds such as carnitine (to form acylcarnitines) and amino acids (to form acyl amides). The carnitine needed to form acylcarnitines inside the cell is transported into the cell by the organic cation/carnitine transporter 2. In forming an acylcarnitine derivative, 11-hydroxyhexadecanoyl-CoA reacts with L-carnitine to form 11-hydroxyhexadecanoylcarnitine. This reaction is catalyzed by carnitine O-palmitoyltransferase. This enzyme resides in the mitochondrial outer membrane. While this reaction takes place, the 11-hydroxyhexadecanoylcarnitine is moved into the mitochondrial intermembrane space. Following the reaction, the newly synthesized acylcarnitine is transported into the mitochondrial matrix by a mitochondrial carnitine/acylcarnitine carrier protein found in the mitochondrial inner membrane. Once in the matrix, 11-hydroxyhexadecanoylcarnitine can react with the carnitine O-palmitoyltransferase 2 enzyme found in the mitochondrial inner membrane to once again form 11-hydroxyhexadecanoyl-CoA and L-carnitine. 11-hydroxyhexadecanoyl-CoA then enters into the mitochondrial beta-oxidation pathway to form aceytl-CoA. Acetyl-CoA can go on to enter the TCA cycle, or it can react with L-carnitine to form L-acetylcarnitine in a reaction catalyzed by Carnitine O-acetyltransferase. This reaction can occur in both directions, and L-acetylcarnitine and CoA can react to form acetyl-CoA and L-carnitine in certain circumstances. Finally, acetyl-CoA in the cytosol can be catalyzed by acetyl-CoA carboxylase 1 to form malonyl-CoA, which inhibits the action of carnitine O-palmitoyltransferase 1, thereby preventing 11-hydroxyhexadecanoylcarnitine from forming and thereby preventing it from being transported into the mitochondria.

Reactions among these elements:
1. Malonyl-CoA => Acetyl-CoA + Carbon dioxide; catalysed by Malonyl-CoA decarboxylase, mitochondrial (MLYCD)
2. Acetyl-CoA + L-Carnitine <=> L-Acetylcarnitine + Coenzyme A; catalysed by Carnitine O-acetyltransferase (CRAT)
3. L-Acetylcarnitine + L-Carnitine => Acetyl-CoA + Coenzyme A; catalysed by Carnitine O-acetyltransferase (CRAT)
4. Acetyl-CoA => Malonyl-CoA; catalysed by Acetyl-CoA carboxylase 1 (ACACA)

Proteins:
Carnitine O-palmitoyltransferase 1, liver isoform (CPT1A, P50416); Long-chain fatty acid transport protein 1 (SLC27A1, Q6PCB7); Mitochondrial carnitine/acylcarnitine carrier protein (SLC25A20, O43772); Long-chain-fatty-acid--CoA ligase 1 (ACSL1, P33121); Acetyl-CoA carboxylase 1 (ACACA, Q13085); Malonyl-CoA decarboxylase, mitochondrial (MLYCD, O95822); Carnitine O-palmitoyltransferase 2, mitochondrial (CPT2, P23786); Carnitine O-acetyltransferase (CRAT, P43155); Transporter

Genes in the diagram:
SLC22A5

Compounds and other labels in the diagram:
11-hydroxyhexadecanoic acid; Acetyl-CoA; Adenosine monophosphate; Adenosine triphosphate; Biotin; Carbon dioxide; Coenzyme A; Fatty Acids; L-Acetylcarnitine; L-Carnitine; Magnesium; Malonyl-CoA; Manganese; Pyrophosphate

References:
PMID 1607358, PMID 8584017, PMID 14702039, PMID 12189492, PMID 7892212